Protein glycosylation in Streptomyces cahuitamycinicus

Class: Protein modification. Proteins placed by automatic annotation (unreviewed entries).

Other members. Genes: C1J00_41845 (A0A2N8TBR9)
